Organism: Mus musculus (translated from human by orthology)
Evidence: text mining, prediction, high-throughput screens or automatic expansion of pathway diagrams; not curated as such by hand

Text-mined or predicted regulation:
1. Transcription factors without a cited paper, each regulates transcription of [this gene product]: Cebpa, Ctcf, Egr1, Esr1, Ets1, Foxa1, Gata2, Sox2, Stat1 [PAZAR, DoRothEA confidence D]

Target: Ebpl
Identifier: Q9D0P0
Protein name: Emopamil-binding protein-like